Threonine biosynthesis in Natranaeroarchaeum sulfidigenes AArc-S

Genome GCF_017094485.1 (Euryarchaeota); 2 of 3 orthologous groups present.

- ThrB, Homoserine kinase (COG0083; EC 2.7.1.39): AArcS_RS14665 (WP_238478158.1, 292 aa)
- ThrC, Threonine synthase (COG0498; EC 4.2.3.1): AArcS_RS06675 (WP_238479704.1, 396 aa), AArcS_RS12625 (WP_238477777.1, 397 aa), AArcS_RS15450 (WP_238478313.1, 418 aa)
Not found in this genome: SrkA (COG2334)
